E_coli_KTE31_388739.3_draft (MGXlab/DNNGIOR): superpathway of chorismate metabolism
Organism: Roseobacter sp. SK209-2-6
3 reactions and 3 genes.
The model file names no subsystems; reactions are grouped by the subsystem or pathway that their identifiers have in BiGG, VMH, KEGG or MetaCyc, so a group may be only a fragment of its pathway.

1. 5-demethylubiquinone-8 methyltransferase (rxn08353_c0), EC 2.1.1.64
   2-Octaprenyl-3-methyl-5-hydroxy-6-methoxy-1,4-benzoquinol + S-Adenosyl-L-methionine <=> S-Adenosyl-homocysteine + H+ + Ubiquinol-8  (cytosol)
   Genes: fig|388739.3.peg.1592

2. 2-Octaprenyl-6-methoxy-benzoquinol methylase (rxn09039_c0), EC 2.1.1.201
   2-Octaprenyl-6-methoxy-1,4-benzoquinol + S-Adenosyl-L-methionine <=> 2-Octaprenyl3-methyl-6-methoxy- 1,4-benzoquinol + S-Adenosyl-homocysteine + H+  (cytosol)
   Genes: fig|388739.3.peg.1767

3. GTP 7,8-8,9-dihydrolase (rxn00299_c0), EC 3.5.4.16
   H2O + GTP => Formate + H+ + 7,8-Dihydroneopterin 3'-triphosphate  (cytosol)
   Genes: fig|388739.3.peg.3240